A KEGG organism pathway
Organism: Streptomyces lavendulae subsp. lavendulae (Prokaryotes > Bacteria > Actinomycetota > Streptomyces)
The steps and any description are KEGG's general ones. This genome's genes are matched to them by orthology.

[Reactions]
  Chorismate => 2-Amino-2-deoxyisochorismate. 2-Amino-2-deoxyisochorismate + L-Glutamate <=> Chorismate + L-Glutamine (R08956, EC 2.6.1.86). Catalysed by 2-amino-4-deoxychorismate synthase: phnA (SLAV_26615).
  (5S,6S)-6-Amino-5-hydroxycyclohexa-1,3-diene-1-carboxylate <=> (1R,6S)-6-Amino-5-oxocyclohex-2-ene-1-carboxylate (R09707, EC 5.3.3.17). Catalysed by trans-2,3-dihydro-3-hydroxyanthranilate isomerase: phzF (SLAV_03550).
  5-Methylphenazine-1-carboxylate => Pyocyanine. 5-Methylphenazine-1-carboxylate + NADH + Oxygen <=> Pyocyanine + NAD+ + CO2 + H2O (R11346, EC 1.14.13.218). Catalysed by 5-methylphenazine-1-carboxylate 1-monooxygenase: SLAV_02135.
  Chorismate => Anthranilate. Chorismate + L-Glutamine <=> Anthranilate + Pyruvate + L-Glutamate (R00986, EC 4.1.3.27). Catalysed by anthranilate synthase component I: trpE (SLAV_27035).
  Phenazine-1-carboxylate => 1-Hydroxyphenazine. Phenazine-1-carboxylate + NADH + Oxygen + H+ <=> 1-Hydroxyphenazine + NAD+ + CO2 + H2O (R11578, EC 1.14.13.218). Catalysed by 5-methylphenazine-1-carboxylate 1-monooxygenase: SLAV_02135.

Name of this pathway: Phenazine biosynthesis - Streptomyces lavendulae subsp. lavendulae
KEGG pathway slx00405
Class: Metabolism > Biosynthesis of other secondary metabolites
